Organism: Pseudomonas orientalis. Proteins placed by automatic annotation (unreviewed entries).

Sub-pathway: (R)-pantoate from 3-methyl-2-oxobutanoate
Step 1 of 2: 3-methyl-2-oxobutanoate hydroxymethyltransferase (EC 2.1.2.11). Genes: panB (SAMN04490197_2769, A0A1H2FQ20)
  (6R)-5,10-methylene-5,6,7,8-tetrahydrofolate + 3-methyl-2-oxobutanoate + H2O = 2-dehydropantoate + (6S)-5,6,7,8-tetrahydrofolate [RHEA:11824]
Step 2 of 2: 2-dehydropantoate 2-reductase (EC 1.1.1.169). Genes: SAMN04490197_2457 (A0A1H2FFC6), SAMN04490197_5575 (A0A1H2I4N5)
  (R)-pantoate + NADP(+) = 2-dehydropantoate + NADPH + H(+) [RHEA:16233]

Sub-pathway: (R)-pantothenate from (R)-pantoate and beta-alanine
Step 1 of 1: pantoate--beta-alanine ligase (AMP-forming) (EC 6.3.2.1). Genes: panC (SAMN04490197_2770, A0A1H2FR77)
  (R)-pantoate + beta-alanine + ATP = (R)-pantothenate + AMP + diphosphate + H(+) [RHEA:10912]

Pathway: (R)-pantothenate biosynthesis (cofactor biosynthesis) in Pseudomonas orientalis.
